# Valine, leucine and isoleucine degradation - Colletotrichum destructivum
KEGG pathway cdet00280
Organism: Colletotrichum destructivum (Eukaryotes > Fungi > Ascomycetes > Sordariomycetes)
Genes are placed on KEGG's reference pathway by orthology. The organism may not use every step.
Class: Metabolism > Amino acid metabolism

[Leucine degradation, leucine => acetoacetate + acetyl-CoA (module M00036, complete in this genome)]
1) L-Leucine <=> 4-Methyl-2-oxopentanoate. L-Leucine + 2-Oxoglutarate <=> 4-Methyl-2-oxopentanoate + L-Glutamate (R01090, EC 2.6.1.42). Catalysed by branched-chain amino acid aminotransferase: CDEST_09393 (87945896), CDEST_11152 (87947652), CDEST_13192 (87949692), CDEST_14223 (87950723), CDEST_14343 (87950843).
2) 4-Methyl-2-oxopentanoate + Enzyme N6-(lipoyl)lysine => [Dihydrolipoyllysine-residue (2-methylpropanoyl)transferase] S-(3-methylbutanoyl)dihydrolipoyllysine. 4-Methyl-2-oxopentanoate + Thiamin diphosphate <=> 3-Methyl-1-hydroxybutyl-ThPP + CO2 (R07601, EC 1.2.4.4). Catalysed by 2-oxoisovalerate dehydrogenase E1 component subunit alpha: CDEST_08801 (87945304); 2-oxoisovalerate dehydrogenase E1 component subunit beta: CDEST_08767 (87945270). Then: 3-Methyl-1-hydroxybutyl-ThPP + Enzyme N6-(lipoyl)lysine <=> [Dihydrolipoyllysine-residue (2-methylpropanoyl)transferase] S-(3-methylbutanoyl)dihydrolipoyllysine + Thiamin diphosphate (R07602, EC 1.2.4.4). Catalysed by 2-oxoisovalerate dehydrogenase E1 component subunit alpha: CDEST_08801; 2-oxoisovalerate dehydrogenase E1 component subunit beta: CDEST_08767.
3) [Dihydrolipoyllysine-residue (2-methylpropanoyl)transferase] S-(3-methylbutanoyl)dihydrolipoyllysine => 3-Methylbutanoyl-CoA + Enzyme N6-(dihydrolipoyl)lysine. 3-Methylbutanoyl-CoA + Enzyme N6-(dihydrolipoyl)lysine <=> CoA + [Dihydrolipoyllysine-residue (2-methylpropanoyl)transferase] S-(3-methylbutanoyl)dihydrolipoyllysine (R04097, EC 2.3.1.168). Catalysed by 2-oxoisovalerate dehydrogenase E2 component (dihydrolipoyl transacylase): CDEST_02740 (87939243).
4) Enzyme N6-(dihydrolipoyl)lysine => Enzyme N6-(lipoyl)lysine. Enzyme N6-(dihydrolipoyl)lysine + NAD+ <=> Enzyme N6-(lipoyl)lysine + NADH + H+ (R07618, EC 1.8.1.4). Catalysed by dihydrolipoyl dehydrogenase: CDEST_03375 (87939878).
5) From the product of step 3: 3-Methylbutanoyl-CoA => 3-Methylcrotonyl-CoA. 3-Methylbutanoyl-CoA + FAD <=> 3-Methylcrotonyl-CoA + FADH2 (R04095, EC 1.3.8.4, 1.3.8.7). Catalysed by acyl-CoA dehydrogenase: CDEST_04796 (87941299), CDEST_10408 (87946910); isovaleryl-CoA dehydrogenase: CDEST_08112 (87944615).
6) 3-Methylcrotonyl-CoA => 3-Methylglutaconyl-CoA. ATP + 3-Methylcrotonyl-CoA + HCO3- <=> ADP + Orthophosphate + 3-Methylglutaconyl-CoA (R04138, EC 6.4.1.4). Catalysed by 3-methylcrotonyl-CoA carboxylase alpha subunit: CDEST_07629 (87944132); 3-methylcrotonyl-CoA carboxylase beta subunit: CDEST_08111 (87944614).
7) 3-Methylglutaconyl-CoA <=> (S)-3-Hydroxy-3-methylglutaryl-CoA. (S)-3-Hydroxy-3-methylglutaryl-CoA <=> 3-Methylglutaconyl-CoA + H2O (R02085, EC 4.2.1.18). Catalysed by methylglutaconyl-CoA hydratase: CDEST_03673 (87940176).
8) (S)-3-Hydroxy-3-methylglutaryl-CoA => Acetoacetate. (S)-3-Hydroxy-3-methylglutaryl-CoA <=> Acetyl-CoA + Acetoacetate (R01360, EC 4.1.3.4). Catalysed by hydroxymethylglutaryl-CoA lyase: CDEST_06964 (87943467), CDEST_12377 (87948877).

[Further reactions]
  3-Methyl-2-oxobutanoic acid + Thiamin diphosphate => 2-Methyl-1-hydroxypropyl-ThPP. 3-Methyl-2-oxobutanoic acid + Thiamin diphosphate <=> 2-Methyl-1-hydroxypropyl-ThPP + CO2 (R07599, EC 1.2.4.4). Catalysed by 2-oxoisovalerate dehydrogenase E1 component subunit alpha: CDEST_08801; 2-oxoisovalerate dehydrogenase E1 component subunit beta: CDEST_08767.
  2-Methyl-1-hydroxypropyl-ThPP + Enzyme N6-(lipoyl)lysine <=> [Dihydrolipoyllysine-residue (2-methylpropanoyl)transferase] S-(2-methylpropanoyl)dihydrolipoyllysine + Thiamin diphosphate (R07600, EC 1.2.4.4). Catalysed by 2-oxoisovalerate dehydrogenase E1 component subunit alpha: CDEST_08801; 2-oxoisovalerate dehydrogenase E1 component subunit beta: CDEST_08767.
  (S)-3-Methyl-2-oxopentanoic acid + Thiamin diphosphate => 2-Methyl-1-hydroxybutyl-ThPP. (S)-3-Methyl-2-oxopentanoic acid + Thiamin diphosphate <=> 2-Methyl-1-hydroxybutyl-ThPP + CO2 (R07603, EC 1.2.4.4). Catalysed by 2-oxoisovalerate dehydrogenase E1 component subunit alpha: CDEST_08801; 2-oxoisovalerate dehydrogenase E1 component subunit beta: CDEST_08767.
  Enzyme N6-(lipoyl)lysine + 2-Methyl-1-hydroxybutyl-ThPP => [Dihydrolipoyllysine-residue (2-methylpropanoyl)transferase] S-(2-methylbutanoyl)dihydrolipoyllysine + Thiamin diphosphate. 2-Methyl-1-hydroxybutyl-ThPP + Enzyme N6-(lipoyl)lysine <=> [Dihydrolipoyllysine-residue (2-methylpropanoyl)transferase] S-(2-methylbutanoyl)dihydrolipoyllysine + Thiamin diphosphate (R07604, EC 1.2.4.4). Catalysed by 2-oxoisovalerate dehydrogenase E1 component subunit alpha: CDEST_08801; 2-oxoisovalerate dehydrogenase E1 component subunit beta: CDEST_08767.
  [Dihydrolipoyllysine-residue (2-methylpropanoyl)transferase] S-(2-methylbutanoyl)dihydrolipoyllysine => (S)-2-Methylbutanoyl-CoA + Enzyme N6-(dihydrolipoyl)lysine. (S)-2-Methylbutanoyl-CoA + Enzyme N6-(dihydrolipoyl)lysine <=> CoA + [Dihydrolipoyllysine-residue (2-methylpropanoyl)transferase] S-(2-methylbutanoyl)dihydrolipoyllysine (R03174, EC 2.3.1.168). Catalysed by 2-oxoisovalerate dehydrogenase E2 component (dihydrolipoyl transacylase): CDEST_02740.
  (S)-2-Methylbutanoyl-CoA => 2-Methylbut-2-enoyl-CoA. (S)-2-Methylbutanoyl-CoA + Acceptor <=> 2-Methylbut-2-enoyl-CoA + Reduced acceptor (R03172, EC 1.3.8.5, 1.3.8.7). Catalysed by acyl-CoA dehydrogenase: CDEST_04796, CDEST_10408; short-chain 2-methylacyl-CoA dehydrogenase: CDEST_10672 (87947172).
  2-Methylbut-2-enoyl-CoA => (2S,3S)-3-Hydroxy-2-methylbutanoyl-CoA. (2S,3S)-3-Hydroxy-2-methylbutanoyl-CoA <=> 2-Methylbut-2-enoyl-CoA + H2O (R04204, EC 4.2.1.17). Catalysed by enoyl-CoA hydratase: CDEST_00430 (87936933), CDEST_01208 (87937711).
  2-Methylacetoacetyl-CoA => Propanoyl-CoA + Acetyl-CoA. Propanoyl-CoA + Acetyl-CoA <=> CoA + 2-Methylacetoacetyl-CoA (R00927, EC 2.3.1.16). Catalysed by acetyl-CoA acyltransferase 1: CDEST_05901 (87942404), CDEST_11141 (87947641), CDEST_11748 (87948248).
  Acetyl-CoA <=> Acetoacetyl-CoA. 2 Acetyl-CoA <=> CoA + Acetoacetyl-CoA (R00238, EC 2.3.1.16, 2.3.1.9). Catalysed by acetyl-CoA C-acetyltransferase: CDEST_05257 (87941760), CDEST_12245 (87948745); acetyl-CoA acyltransferase 1: CDEST_05901, CDEST_11141, CDEST_11748.
  Acetyl-CoA + Acetoacetyl-CoA => (S)-3-Hydroxy-3-methylglutaryl-CoA. (S)-3-Hydroxy-3-methylglutaryl-CoA + CoA <=> Acetyl-CoA + H2O + Acetoacetyl-CoA (R01978, EC 2.3.3.10). Catalysed by hydroxymethylglutaryl-CoA synthase: CDEST_11218 (87947718), CDEST_11411 (87947911).
  [Dihydrolipoyllysine-residue (2-methylpropanoyl)transferase] S-(2-methylpropanoyl)dihydrolipoyllysine => 2-Methylpropanoyl-CoA + Enzyme N6-(dihydrolipoyl)lysine. 2-Methylpropanoyl-CoA + Enzyme N6-(dihydrolipoyl)lysine <=> CoA + [Dihydrolipoyllysine-residue (2-methylpropanoyl)transferase] S-(2-methylpropanoyl)dihydrolipoyllysine (R02662, EC 2.3.1.168). Catalysed by 2-oxoisovalerate dehydrogenase E2 component (dihydrolipoyl transacylase): CDEST_02740.
  2-Methylpropanoyl-CoA => 2-Methylprop-2-enoyl-CoA. 2-Methylpropanoyl-CoA + Acceptor <=> 2-Methylprop-2-enoyl-CoA + Reduced acceptor (R02661, EC 1.3.8.5, 1.3.8.7). Catalysed by acyl-CoA dehydrogenase: CDEST_04796, CDEST_10408; short-chain 2-methylacyl-CoA dehydrogenase: CDEST_10672.
  2-Methylprop-2-enoyl-CoA => (S)-3-Hydroxyisobutyryl-CoA. 2-Methylprop-2-enoyl-CoA + H2O <=> (S)-3-Hydroxyisobutyryl-CoA (R04224, EC 4.2.1.17). Catalysed by enoyl-CoA hydratase: CDEST_00430, CDEST_01208.
  (S)-3-Hydroxyisobutyryl-CoA => (S)-3-Hydroxyisobutyrate. (S)-3-Hydroxyisobutyryl-CoA + H2O <=> CoA + (S)-3-Hydroxyisobutyrate (R05064, EC 3.1.2.4). Catalysed by 3-hydroxyisobutyryl-CoA hydrolase: CDEST_04708 (87941211).
  (S)-3-Hydroxyisobutyrate <=> (S)-Methylmalonate semialdehyde. (S)-3-Hydroxyisobutyrate + NAD+ <=> (S)-Methylmalonate semialdehyde + NADH + H+ (R05066, EC 1.1.1.31). Catalysed by 3-hydroxyisobutyrate/3-hydroxypropionate dehydrogenase: CDEST_10576 (87947076).
  (S)-Methylmalonate semialdehyde => Methylmalonate. (S)-Methylmalonate semialdehyde + NAD+ + H2O <=> Methylmalonate + NADH + H+ (R03869, EC 1.2.1.3). Catalysed by aldehyde dehydrogenase (NAD+): CDEST_06925 (87943428), CDEST_07357 (87943860), CDEST_09415 (87945918), CDEST_13484 (87949984).
  Methylmalonate => (R)-Methylmalonyl-CoA. Methylmalonate + CoA + ATP <=> (R)-Methylmalonyl-CoA + AMP + Diphosphate (R03383, EC 6.2.1.-). Catalysed by malonyl-CoA/methylmalonyl-CoA synthetase: CDEST_12332 (87948832).
  3-Methylcrotonyl-CoA <=> 3-Hydroxyisovaleryl-CoA. 3-Hydroxyisovaleryl-CoA <=> 3-Methylcrotonyl-CoA + H2O (R04137, EC 4.2.1.17). Catalysed by enoyl-CoA hydratase: CDEST_00430, CDEST_01208.
  Acetoacetate <=> Acetoacetyl-CoA. Succinyl-CoA + Acetoacetate <=> Succinate + Acetoacetyl-CoA (R00410, EC 2.8.3.5). Catalysed by 3-oxoacid CoA-transferase: CDEST_03418 (87939921), CDEST_11753 (87948253).
  Acetoacetate => Acetoacetyl-CoA. ATP + Acetoacetate + CoA <=> AMP + Diphosphate + Acetoacetyl-CoA (R01357, EC 6.2.1.16). Catalysed by acetoacetyl-CoA synthetase: CDEST_00193 (87936696), CDEST_04618 (87941121).
  L-Valine <=> 3-Methyl-2-oxobutanoic acid. L-Valine + 2-Oxoglutarate <=> 3-Methyl-2-oxobutanoic acid + L-Glutamate (R01214, EC 2.6.1.42). Catalysed by branched-chain amino acid aminotransferase: CDEST_09393, CDEST_11152, CDEST_13192, CDEST_14223, CDEST_14343.
  2-Methyl-3-oxopropanoate => Propanoyl-CoA. 2-Methyl-3-oxopropanoate + CoA + NAD+ <=> Propanoyl-CoA + CO2 + NADH + H+ (R00922, EC 1.2.1.27). Catalysed by malonate-semialdehyde dehydrogenase (acetylating) / methylmalonate-semialdehyde dehydrogenase: CDEST_02953 (87939456).
  L-Isoleucine => (S)-3-Methyl-2-oxopentanoic acid. L-Isoleucine + H2O + Oxygen <=> (S)-3-Methyl-2-oxopentanoic acid + Ammonia + Hydrogen peroxide (R02197, EC 1.4.3.2). Catalysed by L-amino-acid oxidase: CDEST_09229 (87945732).
  L-Isoleucine <=> (S)-3-Methyl-2-oxopentanoic acid. L-Isoleucine + 2-Oxoglutarate <=> (S)-3-Methyl-2-oxopentanoic acid + L-Glutamate (R02199, EC 2.6.1.42). Catalysed by branched-chain amino acid aminotransferase: CDEST_09393, CDEST_11152, CDEST_13192, CDEST_14223, CDEST_14343.
  L-3-Aminoisobutanoate <=> (S)-Methylmalonate semialdehyde. L-3-Aminoisobutanoate + 2-Oxoglutarate <=> (S)-Methylmalonate semialdehyde + L-Glutamate (R04188, EC 2.6.1.22). Catalysed by 4-aminobutyrate aminotransferase / (S)-3-amino-2-methylpropionate transaminase: CDEST_00940 (87937443), CDEST_07438 (87943941).

[Modules complete in this genome]
  Leucine degradation, leucine => acetoacetate + acetyl-CoA (M00036)
